# Methane metabolism - Marixanthomonas sp. SCSIO 43207
KEGG pathway marx00680
Organism: Marixanthomonas sp. SCSIO 43207 (Prokaryotes > Bacteria > Bacteroidota > Marixanthomonas)
Projected from a reference pathway through KEGG orthologs, so not all of it need apply to this organism.
Class: Metabolism > Energy metabolism

Methane is metabolized principally by methanotrophs and methanogens in the global carbon cycle. Methanotrophs consume methane as the only source of carbon, while methanogens produce methane as a metabolic byproduct. Methylotrophs, which are microorganisms that can obtain energy for growth by oxidizing one-carbon compounds, such as methanol and methane, are situated between methanotrophs and methanogens. Methanogens can obtain energy for growth by converting a limited number of substrates to methane under anaerobic conditions. Three types of methanogenic pathways are known: CO2 to methane, methanol to methane, and acetate to methane. Methanogens use 2-mercaptoethanesulfonate (CoM; coenzyme M) as the terminal methyl carrier in methanogenesis and have four enzymes for CoM biosynthesis. Coenzyme B-Coenzyme M heterodisulfide reductase (Hdr), requiring for the final reaction steps of methanogenic pathway, is divided into two types: cytoplasmic HdrABC in most methanogens and membrane-bound HdrED in Methanosarcina species. In methanotrophs and methyltrophs methane is oxidized to form formaldehyde, which is at the diverging point for further oxidation to CO2 for energy source and assimilation for biosynthesis. There are three pathways that convert formaldehyde to C2 or C3 compounds: serine pathway, ribulose monophosphate pathway, and xylulose monophosphate pathway. The first two pathways are found in prokaryotes and the third is found in yeast. As a special case of methylotrophs, various amines can be used as carbon sources in trimethylamine metabolism.

Serine biosynthesis, glycerate-3P => serine (module M00020, partly present)
(1) 3-Phospho-D-glycerate => 3-Phosphonooxypyruvate. 3-Phospho-D-glycerate + NAD+ <=> 3-Phosphonooxypyruvate + NADH + H+ (R01513, EC 1.1.1.95). Catalysed by D-3-phosphoglycerate dehydrogenase / 2-oxoglutarate reductase: INR76_04985, INR76_11590.
(2) 3-Phosphonooxypyruvate => O-Phospho-L-serine. O-Phospho-L-serine + 2-Oxoglutarate <=> 3-Phosphonooxypyruvate + L-Glutamate (R04173, EC 2.6.1.52). Catalysed by phosphoserine aminotransferase: serC (INR76_11585).
(3) O-Phospho-L-serine => L-Serine. Reaction R00582. No gene is listed for this step.

Formaldehyde assimilation, xylulose monophosphate pathway (module M00344, partly present)
(1) Formaldehyde => Glycerone. Reaction R01440. No gene is listed for this step.
(2) Glycerone => Glycerone phosphate. Reaction R01011. No gene is listed for this step.
(3) Glycerone phosphate <=> D-Fructose 1,6-bisphosphate. D-Fructose 1,6-bisphosphate <=> Glycerone phosphate + D-Glyceraldehyde 3-phosphate (R01068, EC 4.1.2.13). Catalysed by fructose-bisphosphate aldolase, class II: fbaA (INR76_01460).
(4) D-Fructose 1,6-bisphosphate => D-Fructose 6-phosphate. D-Fructose 1,6-bisphosphate + H2O <=> D-Fructose 6-phosphate + Orthophosphate (R00762, EC 3.1.3.11). Catalysed by fructose-1,6-bisphosphatase I: fbp (INR76_04925).

Further reactions
Glycine => L-Serine. 5,10-Methylenetetrahydrofolate + Glycine + H2O <=> Tetrahydrofolate + L-Serine (R00945, EC 2.1.2.1). Catalysed by glycine hydroxymethyltransferase: INR76_13675.
2-Phospho-D-glycerate <=> Phosphoenolpyruvate. 2-Phospho-D-glycerate <=> Phosphoenolpyruvate + H2O (R00658, EC 4.2.1.11). Catalysed by enolase 1/2/3: eno (INR76_07330).
Oxaloacetate => (S)-Malate. (S)-Malate + NAD+ <=> Oxaloacetate + NADH + H+ (R00342, EC 1.1.1.37). Catalysed by malate dehydrogenase: mdh (INR76_07515).
Acetate <=> Acetyl-CoA. ATP + Acetate + CoA <=> AMP + Diphosphate + Acetyl-CoA (R00235, EC 6.2.1.1). Catalysed by acetyl-CoA synthetase: acs (INR76_04790).
(2R)-3-Sulfolactate => 3-Sulfopyruvate. (2R)-3-Sulfolactate + NAD+ <=> 3-Sulfopyruvate + NADH + H+ (R07136, EC 1.1.1.37). Catalysed by malate dehydrogenase: mdh.
D-Fructose 6-phosphate => D-Fructose 1,6-bisphosphate. ATP + D-Fructose 6-phosphate <=> ADP + D-Fructose 1,6-bisphosphate (R00756, EC 2.7.1.11). Catalysed by 6-phosphofructokinase 1: pfkA (INR76_10100).
L-Serine => 5,10-Methylenetetrahydromethanopterin. L-Serine + 5,6,7,8-Tetrahydromethanopterin <=> 5,10-Methylenetetrahydromethanopterin + Glycine + H2O (R09099, EC 2.1.2.1). Catalysed by glycine hydroxymethyltransferase: INR76_13675.
2-Phospho-D-glycerate <=> 3-Phospho-D-glycerate (R01518, EC 5.4.2.12). Catalysed by 2,3-bisphosphoglycerate-independent phosphoglycerate mutase: INR76_01300.

Compounds on the reference map, across all species
CO2; Pyruvate; Acetyl-CoA; Acetate; Oxaloacetate; Glycine; Glyoxylate; Formate; L-Serine; Formaldehyde; Phosphoenolpyruvate; L-Tyrosine; D-Fructose 6-phosphate; Tetrahydrofolate; Glycerone phosphate; D-Glyceraldehyde 3-phosphate; Methanol; 5,10-Methylenetetrahydrofolate; (S)-Malate; Hydroxypyruvate; Glycerone; 3-Phospho-D-glycerate; D-Ribulose 5-phosphate; Methylamine; Acetyl phosphate; D-Xylulose 5-phosphate; CO; D-Glycerate; 2-Oxoadipate; D-Fructose 1,6-bisphosphate; Tyramine; Dimethylamine; Trimethylamine; Sulfoacetaldehyde; 2-Phospho-D-glycerate; Methanofuran; Coenzyme F420; Formylmethanofuran; O-Phospho-L-serine; S-Formylglutathione; N-Methyl-L-glutamate; Reduced coenzyme F420; Trimethylamine N-oxide; 5,6,7,8-Tetrahydromethanopterin; 5-Formyl-5,6,7,8-tetrahydromethanopterin; Methane; 3-Phosphonooxypyruvate; Coenzyme M; 2-(Methylthio)ethanesulfonate; 5,10-Methenyltetrahydromethanopterin; L-Malyl-CoA; 5,10-Methylenetetrahydromethanopterin; 5-Methyl-5,6,7,8-tetrahydromethanopterin; Coenzyme B; 5-Amino-6-(1-D-ribitylamino)uracil; Coenzyme M 7-mercaptoheptanoylthreonine-phosphate heterodisulfide; 3-Sulfopyruvate; D-arabino-Hex-3-ulose 6-phosphate; (2R)-O-Phospho-3-sulfolactate; (2R)-3-Sulfolactate; S-(Hydroxymethyl)glutathione; (R)-(Homo)2-citrate; 2-Oxopimelate; 2-Oxosuberate; 7-Oxoheptanoic acid; 7-Mercaptoheptanoic acid; 7-Mercaptoheptanoylthreonine; (-)-threo-Iso(homo)2-citrate; (R)-(Homo)3-citrate; (-)-threo-Iso(homo)3-citrate; 5-Methyl-H4SPT; Tetrahydrosarcinapterin; Coenzyme F420-3; Coenzyme F420-1; Coenzyme F420-0; 7,8-Didemethyl-8-hydroxy-5-deazariboflavin; (2S)-Lactyl-2-diphospho-5'-guanosine; (2S)-2-Phospholactate; cis-(Homo)2-aconitate; cis-(Homo)3-aconitate; gamma-Glutamyltyramine; (5-Formylfuran-3-yl)methyl phosphate; [5-(Aminomethyl)furan-3-yl]methyl phosphate; [5-(Aminomethyl)furan-3-yl]methyl diphosphate; (4-{4-[2-(gamma-L-Glutamylamino)ethyl]phenoxymethyl}furan-2-yl)methanamine; 5-Amino-5-(4-hydroxybenzyl)-6-(D-ribitylimino)-5,6-dihydrouracil; Dehydro coenzyme F420-0; Enolpyruvoyl-2-diphospho-5'-guanosine

Related pathways
Glycolysis / Gluconeogenesis; Pentose phosphate pathway; Glycine, serine and threonine metabolism; Lysine biosynthesis; Glyoxylate and dicarboxylate metabolism; Other carbon fixation pathways; Riboflavin metabolism; Folate biosynthesis; Nitrogen metabolism; Sulfur metabolism
